L-histidine biosynthesis in Hymenobacter taeanensis

Class: Amino-acid biosynthesis. Proteins placed by automatic annotation (unreviewed entries).

Sub-pathway: L-histidine from 5-phospho-alpha-D-ribose 1-diphosphate
Step 3 of 9: phosphoribosyl-AMP cyclohydrolase (EC 3.5.4.19); phosphoribosyl-ATP diphosphatase (EC 3.6.1.31). Genes: hisI (HMJ29_17610, A0A6M6BKK2)
  1-(5-phospho-beta-D-ribosyl)-5'-AMP + H2O = 1-(5-phospho-beta-D-ribosyl)-5-[(5-phospho-beta-D-ribosylamino)methylideneamino]imidazole-4-carboxamide [RHEA:20049]
  1-(5-phospho-beta-D-ribosyl)-ATP + H2O = 1-(5-phospho-beta-D-ribosyl)-5'-AMP + diphosphate + H(+) [RHEA:22828]
Step 4 of 9: 1-(5-phosphoribosyl)-5-[(5-phosphoribosylamino)methylideneamino]imidazole-4-carboxamide isomerase (EC 5.3.1.16). Genes: hisA (HMJ29_17600, A0A6M6BLE2)
  1-(5-phospho-beta-D-ribosyl)-5-[(5-phospho-beta-D-ribosylamino)methylideneamino]imidazole-4-carboxamide = 5-[(5-phospho-1-deoxy-D-ribulos-1-ylimino)methylamino]-1-(5-phospho-beta-D-ribosyl)imidazole-4-carboxamide [RHEA:15469]
Step 5 of 9: imidazole glycerol-phosphate synthase (EC 4.3.2.10). Genes: hisF (HMJ29_17605, A0A6M6BNM6)
  5-[(5-phospho-1-deoxy-D-ribulos-1-ylimino)methylamino]-1-(5-phospho-beta-D-ribosyl)imidazole-4-carboxamide + L-glutamine = D-erythro-1-(imidazol-4-yl)glycerol 3-phosphate + 5-amino-1-(5-phospho-beta-D-ribosyl)imidazole-4-carboxamide + L-glutamate + H(+) [RHEA:24793]
Step 5 of 9: imidazole glycerol-phosphate synthase (EC 4.3.2.10); glutaminase (EC 3.5.1.2). Genes: hisH (HMJ29_17595, A0A6M6BMI2)
  5-[(5-phospho-1-deoxy-D-ribulos-1-ylimino)methylamino]-1-(5-phospho-beta-D-ribosyl)imidazole-4-carboxamide + L-glutamine = D-erythro-1-(imidazol-4-yl)glycerol 3-phosphate + 5-amino-1-(5-phospho-beta-D-ribosyl)imidazole-4-carboxamide + L-glutamate + H(+) [RHEA:24793]
  L-glutamine + H2O = L-glutamate + NH4(+) [RHEA:15889]
Step 6 of 9: imidazoleglycerol-phosphate dehydratase (EC 4.2.1.19); histidinol-phosphatase (EC 3.1.3.15). Genes: hisB (HMJ29_17590, A0A6M6BKW9)
  D-erythro-1-(imidazol-4-yl)glycerol 3-phosphate = 3-(imidazol-4-yl)-2-oxopropyl phosphate + H2O [RHEA:11040]
  L-histidinol phosphate + H2O = L-histidinol + phosphate [RHEA:14465]
Step 7 of 9: histidinol-phosphate transaminase (EC 2.6.1.9). Genes: hisC (HMJ29_17585, A0A6M6BJA8)
  L-histidinol phosphate + 2-oxoglutarate = 3-(imidazol-4-yl)-2-oxopropyl phosphate + L-glutamate [RHEA:23744]
Step 9 of 9: histidinol dehydrogenase (EC 1.1.1.23). Genes: hisD (HMJ29_17580, A0A6M6BKY9)
  L-histidinol + 2 NAD(+) + H2O = L-histidine + 2 NADH + 3 H(+) [RHEA:20641]
